Pathway: Cysteine and methionine metabolism - Cetorhinus maximus (basking shark)
KEGG pathway cmam00270
Organism: Cetorhinus maximus (basking shark)
Genes are placed on KEGG's reference pathway by orthology. The organism may not use every step.
Only part of this genome's gene assignments is listed here.
Class: Metabolism > Amino acid metabolism

[Methionine degradation (module M00035, partly present)]
(1) L-Methionine => S-Adenosyl-L-methionine. Orthophosphate + Diphosphate + S-Adenosyl-L-methionine <=> ATP + L-Methionine + H2O (R00177, EC 2.5.1.6). Catalysed by S-adenosylmethionine synthetase: LOC144668514 (144668514), LOC144694970 (144694970).
(2) S-Adenosyl-L-methionine => S-Adenosyl-L-homocysteine. Reaction R04858.
(3) S-Adenosyl-L-homocysteine => L-Homocysteine. Reaction R00192.
(4) L-Serine + L-Homocysteine => L-Cystathionine. L-Serine + L-Homocysteine <=> L-Cystathionine + H2O (R01290, EC 4.2.1.22). Catalysed by cystathionine beta-synthase: LOC144676417 (144676417).

[Further reactions]
* L-Homocysteine => L-Methionine. Betaine + L-Homocysteine <=> N,N-Dimethylglycine + L-Methionine (R02821, EC 2.1.1.5). Catalysed by betaine-homocysteine S-methyltransferase: bhmt (144693469).
* (S)-2-Aminobutanoate => gamma-L-Glutamyl-L-2-aminobutyrate. ATP + L-Glutamate + (S)-2-Aminobutanoate <=> ADP + Orthophosphate + gamma-L-Glutamyl-L-2-aminobutyrate (R10993, EC 6.3.2.2). Catalysed by glutamate---cysteine ligase catalytic subunit: gclc (144680678).
* 3-Sulfino-L-alanine => 3-Sulfinylpyruvate. 3-Sulfino-L-alanine + 2-Oxoglutarate <=> 3-Sulfinylpyruvate + L-Glutamate (R02619, EC 2.6.1.1). Catalysed by aspartate aminotransferase, mitochondrial: LOC144673294 (144673294).
* L-Cysteine <=> Mercaptopyruvate. L-Cysteine + 2-Oxoglutarate <=> Mercaptopyruvate + Glutamate (R00896, EC 2.6.1.1). Catalysed by aspartate aminotransferase, mitochondrial: LOC144673294.
* L-Cysteate <=> 3-Sulfopyruvate. L-Cysteate + 2-Oxoglutarate <=> 3-Sulfopyruvate + L-Glutamate (R02433, EC 2.6.1.1). Catalysed by aspartate aminotransferase, mitochondrial: LOC144673294.
* (2R)-3-Sulfolactate <=> 3-Sulfopyruvate. (2R)-3-Sulfolactate + NAD+ <=> 3-Sulfopyruvate + NADH + H+ (R07136, EC 1.1.1.37). Catalysed by malate dehydrogenase: mdh2 (144684642).
